A KEGG organism pathway
Organism: Mitsuaria sp. 7 (Prokaryotes > Bacteria > Betaproteobacteria > Roseateles)
Genes are placed on KEGG's reference pathway by orthology. The organism may not use every step.

## Interactions and regulation (reference wiring, genes placed by orthology)
Orthophosphate is linked to ABE85_04405 [phoR] (relation type not given).
ABE85_04405 [phoR] activates ABE85_04400 [phoB] and ABE85_06310 [phoB1] by phosphorylation.
ABE85_06310 [phoB1] induces expression of ABE85_01865 [phoD] group (ABE85_01865 [phoD], ABE85_10755 [phoD], ABE85_19850 [phoD], ABE85_20725 [phoD], ABE85_24985 [phoD]).
Potassium cation is linked to ABE85_00960 [envZ] (relation type not given).
ABE85_00960 [envZ] activates ABE85_00965 [ompR] by phosphorylation.
Orthophosphate is linked to ABE85_06315 [senX3] (relation type not given).
ABE85_23370 [creC] activates ABE85_23365 [creB] by phosphorylation.
Copper is linked to ABE85_07520 [cusS]/ABE85_20480 [cusS] (relation type not given).
ABE85_07520 [cusS]/ABE85_20480 [cusS] activates ABE85_07525 [cusR]/ABE85_08045 [cusR]/ABE85_20485 [cusR] by phosphorylation.
ABE85_08790 [baeS] activates ABE85_08795 [baeR] by phosphorylation.
ABE85_08795 [baeR] represses expression of ABE85_20555 [mdtA]/ABE85_25510 [mdtA], ABE85_20560 [mdtB] and ABE85_25500 [mdtC].
Potassium cation activates ABE85_04655 [kdpD].
ABE85_04655 [kdpD] activates ABE85_04660 [kdpE] by phosphorylation.
ABE85_04660 [kdpE] induces expression of ABE85_04630 [kdpA], ABE85_04635 [kdpB] and ABE85_04640 [kdpC].
ABE85_06805 [tctE]/ABE85_13540 [tctE] activates ABE85_06800 [tctD]/ABE85_13535 [tctD] by phosphorylation.
ABE85_06800 [tctD]/ABE85_13535 [tctD] induces expression of ABE85_13520 [tctA]/ABE85_26660 [tctA], ABE85_13525 [tctB]/ABE85_26655 [tctB] and ABE85_06810 [tctC]/ABE85_13530 [tctC].
ABE85_04770 [glnD] activates ABE85_14230 [glnB].
ABE85_14230 [glnB] activates ABE85_00230 [glnL].
ABE85_00230 [glnL] activates ABE85_00235 [glnG] by phosphorylation.
ABE85_00235 [glnG] induces expression of ABE85_07435 [glnA].
Nitrogen is linked to ABE85_00230 [glnL] and ABE85_24820 [ntrY] (relation type not given).
ABE85_24820 [ntrY] activates ABE85_24815 [ntrX] by phosphorylation.
ABE85_08225 [rpoN]/ABE85_24100 [rpoN] induces expression of ABE85_23830 [pilA].
ABE85_26045 [glrK] activates the complex of ABE85_26035 [glrR] + ABE85_08225 [rpoN]/ABE85_24100 [rpoN] by phosphorylation.
The complex of ABE85_15240 [cheA]/ABE85_16840 [cheA] + ABE85_00420 [mcp] group (ABE85_00420 [mcp], ABE85_02190 [mcp], ABE85_06745 [mcp], ABE85_10420 [mcp], ABE85_14505 [mcp], ABE85_14705 [mcp], ABE85_15010 [mcp], ABE85_15255 [mcp], ABE85_15325 [mcp], ABE85_16645 [mcp], ABE85_17015 [mcp], ABE85_18225 [mcp], ABE85_18275 [mcp], ABE85_20475 [mcp], ABE85_21950 [mcp]) + ABE85_15250 [cheW] activates ABE85_08460 [cheY]/ABE85_15045 [cheY]/ABE85_15235 [cheY] and ABE85_13185 [cheB]/ABE85_16845 [cheB] by phosphorylation.
ABE85_13185 [cheB]/ABE85_16845 [cheB] inhibits ABE85_00420 [mcp] group by demethylation.
ABE85_08075 [cheR]/ABE85_13175 [cheR] activates ABE85_00420 [mcp] group by methylation.
Succinate/Fumarate is linked to ABE85_24675 [dctS] (relation type not given).
ABE85_24675 [dctS] activates ABE85_18655 [dctR]/ABE85_24680 [dctR] by phosphorylation.
ABE85_18655 [dctR]/ABE85_24680 [dctR] induces expression of ABE85_03445 [dctP] group (ABE85_03445 [dctP], ABE85_08590 [dctP], ABE85_18665 [dctP], ABE85_19480 [dctP]), ABE85_08600 [dctQ] group (ABE85_08600 [dctQ], ABE85_10245 [dctQ], ABE85_18670 [dctQ], ABE85_19475 [dctQ]) and ABE85_08595 [dctM] group (ABE85_08595 [dctM], ABE85_10250 [dctM], ABE85_18675 [dctM], ABE85_19470 [dctM]).
ABE85_02260 [algZ] activates ABE85_02265 [algR] by phosphorylation.
ABE85_03490 [aauR] induces expression of ABE85_16705 [gltL], ABE85_16710 [gltK], ABE85_16715 [gltJ] and ABE85_10275 [gltI]/ABE85_10820 [gltI]/ABE85_16720 [gltI].
ABE85_16905 [regB] activates ABE85_16900 [regA] by phosphorylation.
ABE85_16900 [regA] induces expression of ABE85_02675 [CYC]/ABE85_06850 [CYC], ABE85_15975 [UQCRFS1], ABE85_15970 [CYTB], ABE85_15965 [CYC1], ABE85_01270 [ccoN], ABE85_01275 [ccoO], ABE85_01280 [ccoQ], ABE85_01285 [ccoP], ABE85_25590 [cydA] and ABE85_25595 [cydB].
ABE85_14780 [flgM] inhibits fliA.

## Genes
ABE85_04405: histidine kinase [K07636; EC 2.7.13.3]
ABE85_04400: chemotaxis protein CheY [K07657]
ABE85_06310: hypothetical protein [K07658]
ABE85_01865: alkaline phosphatase [K01113; EC 3.1.3.1]
ABE85_10755: hypothetical protein [K01113; EC 3.1.3.1]
ABE85_19850: hypothetical protein [K01113; EC 3.1.3.1]
ABE85_20725: hypothetical protein [K01113; EC 3.1.3.1]
ABE85_24985: hypothetical protein [K01113; EC 3.1.3.1]
ABE85_06315: hypothetical protein [K07768; EC 2.7.13.3]
ABE85_04375: phosphate ABC transporter substrate-binding protein [K02040]
ABE85_19985: hypothetical protein [K02040]
ABE85_00960: histidine kinase [K07638; EC 2.7.13.3]
ABE85_00965: chemotaxis protein CheY [K07659]
ABE85_10360: hypothetical protein [K07639; EC 2.7.13.3]
ABE85_10940: peptidase [K04771; EC 3.4.21.107]
ABE85_16680: hypothetical protein [K04771; EC 3.4.21.107]
ABE85_17460: serine peptidase [K04771; EC 3.4.21.107]
ABE85_23370: hypothetical protein [K07641; EC 2.7.13.3]
ABE85_23365: hypothetical protein [K07663]
ABE85_08790: hypothetical protein [K07642; EC 2.7.13.3]
ABE85_08795: transcriptional regulator [K07664]
ABE85_20555: hypothetical protein [K07799]
ABE85_25510: hypothetical protein [K07799]
ABE85_20560: acriflavine resistance protein B [K07788]
ABE85_25500: multidrug transporter [K07789]
ABE85_07520: histidine kinase [K07644; EC 2.7.13.3]
ABE85_20480: hypothetical protein [K07644; EC 2.7.13.3]
ABE85_07525: transcriptional regulator [K07665]
ABE85_08045: transcriptional regulator [K07665]
ABE85_20485: transcriptional regulator [K07665]
ABE85_15070: flagellar transcriptional regulator FlhD [K02403]
ABE85_15085: flagellar transcriptional regulator FlhD [K02403]
ABE85_15065: transcriptional regulator [K02402]
ABE85_15080: transcriptional regulator [K02402]
ABE85_15095: flagellin [K02406]
ABE85_15100: flagellin [K02406]
ABE85_15105: flagellin [K02406]
fliA (ABE85_15015): flagellar biosynthesis sigma factor [K02405]
ABE85_15055: flagellar motor protein MotA [K02556]
ABE85_04655: sensor protein KdpD [K07646; EC 2.7.13.3]
ABE85_04660: transcriptional regulator [K07667]
ABE85_04630: ATPase [K01546]
ABE85_04635: potassium-transporting ATPase subunit B [K01547; EC 7.2.2.6]
ABE85_04640: hypothetical protein [K01548]
ABE85_06805: hypothetical protein [K07649; EC 2.7.13.3]
ABE85_13540: histidine kinase [K07649; EC 2.7.13.3]
ABE85_06800: transcriptional regulator [K07774]
ABE85_13535: chemotaxis protein CheY [K07774]
ABE85_13520: tripartite tricarboxylate transporter TctA [K07793]
ABE85_26660: hypothetical protein [K07793]
ABE85_13525: tripartite tricarboxylate transporter TctB [K07794]
ABE85_26655: membrane protein [K07794]
ABE85_06810: tricarboxylic transport membrane protein [K07795]
ABE85_13530: C4-dicarboxylate ABC transporter substrate-binding protein [K07795]
ABE85_23255: chromosomal replication initiator protein DnaA [K02313]
ABE85_21740: D-alanyl-D-alanine dipeptidase [K08641; EC 3.4.13.22]
ABE85_02965: hypothetical protein [K01644; EC 4.1.3.34]
ABE85_10640: aldolase [K01644; EC 4.1.3.34]
ABE85_02260: hypothetical protein [K08082; EC 2.7.13.3]
ABE85_02265: LytTR family transcriptional regulator [K08083]
ABE85_22695: ABC transporter ATP-binding protein [K09697; EC 7.2.2.4]
ABE85_22700: sodium ABC transporter permease [K09696]
ABE85_06870: hypothetical protein [K07684]
ABE85_15220: LuxR family transcriptional regulator [K07689]
ABE85_09945: hypothetical protein [K01467; EC 3.5.2.6]
ABE85_01005: hypothetical protein [K27078]
ABE85_04500: hypothetical protein [K27078]
ABE85_10980: hypothetical protein [K27078]
ABE85_16020: hypothetical protein [K27078]
ABE85_04770: protein-PII uridylyltransferase [K00990; EC 2.7.7.59]
ABE85_14230: hypothetical protein [K04751]
ABE85_00230: histidine kinase [K07708; EC 2.7.13.3]
ABE85_00235: chemotaxis protein CheY [K07712]
ABE85_07435: glutamine synthetase [K01915; EC 6.3.1.2]
ABE85_24820: histidine kinase [K13598; EC 2.7.13.3]
ABE85_24815: XRE family transcriptional regulator [K13599]
ABE85_00175: acetyl-CoA acetyltransferase [K00626; EC 2.3.1.9]
ABE85_18485: acetyl-CoA acetyltransferase [K00626; EC 2.3.1.9]
ABE85_16740: C4-dicarboxylate transporter [K11103]
ABE85_08225: RNA polymerase subunit sigma-54 [K03092]
ABE85_24100: RNA polymerase subunit sigma-54 [K03092]
ABE85_23830: hypothetical protein [K02650]
ABE85_26045: histidine kinase [K07711; EC 2.7.13.3]
ABE85_26035: response regulator GlrR [K07715]
ABE85_08075: chemotaxis protein CheR [K00575; EC 2.1.1.80]
ABE85_13175: chemotaxis protein CheR [K00575; EC 2.1.1.80]
ABE85_00420: hypothetical protein [K03406]
ABE85_02190: chemotaxis protein [K03406]
ABE85_06745: hypothetical protein [K03406]
ABE85_10420: membrane protein [K03406]
ABE85_14505: hypothetical protein [K03406]
ABE85_14705: hypothetical protein [K03406]
ABE85_15010: chemotaxis protein [K03406]
ABE85_15255: hypothetical protein [K03406]
ABE85_15325: hypothetical protein [K03406]
ABE85_16645: chemotaxis protein [K03406]
ABE85_17015: hypothetical protein [K03406]
ABE85_18225: hypothetical protein [K03406]
ABE85_18275: hypothetical protein [K03406]
ABE85_20475: membrane protein [K03406]
ABE85_21950: membrane protein [K03406]
ABE85_15250: chemotaxis protein CheW [K03408]
ABE85_15240: chemotaxis protein [K03407; EC 2.7.13.3]
ABE85_16840: hypothetical protein [K03407; EC 2.7.13.3]
ABE85_08460: hypothetical protein [K03413]
ABE85_15045: chemotaxis protein CheY [K03413]
ABE85_15235: Fis family transcriptional regulator [K03413]
ABE85_13185: chemotaxis protein [K03412; EC 3.1.1.61, 3.5.1.44]
ABE85_16845: chemotaxis protein CheY [K03412; EC 3.1.1.61, 3.5.1.44]
ABE85_24675: histidine kinase [K11711; EC 2.7.13.3]
ABE85_18655: hypothetical protein [K11712]
ABE85_24680: histidine kinase [K11712]
ABE85_03445: ABC transporter substrate-binding protein [K11688]
ABE85_08590: ABC transporter substrate-binding protein [K11688]
ABE85_18665: C4-dicarboxylate ABC transporter [K11688]
ABE85_19480: C4-dicarboxylate ABC transporter [K11688]
ABE85_08600: C4-dicarboxylate ABC transporter permease [K11689]
ABE85_10245: sugar transporter [K11689]
ABE85_18670: C4-dicarboxylate ABC transporter substrate-binding protein [K11689]
ABE85_19475: C4-dicarboxylate ABC transporter [K11689]
ABE85_08595: L-dehydroascorbate transporter large permease subunit [K11690]
ABE85_10250: C4-dicarboxylate ABC transporter [K11690]
ABE85_18675: C4-dicarboxylate ABC transporter permease [K11690]
ABE85_19470: C4-dicarboxylate ABC transporter [K11690]
ABE85_03490: Fis family transcriptional regulator [K17061]
ABE85_16705: amino acid ABC transporter ATP-binding protein [K10004; EC 7.4.2.1]
ABE85_16710: amino acid ABC transporter permease [K10002]
ABE85_16715: glutamate ABC transporter permease [K10003]
ABE85_10275: hypothetical protein [K10001]
ABE85_10820: ABC transporter substrate-binding protein [K10001]
ABE85_16720: ABC transporter substrate-binding protein [K10001]
ABE85_10295: catabolite gene activator protein [K10914]
ABE85_11065: Crp/Fnr family transcriptional regulator [K10914]
ABE85_16315: Crp/Fnr family transcriptional regulator [K10914]
ABE85_21820: hypothetical protein [K10914]
ABE85_16905: histidine kinase [K15011; EC 2.7.13.3]
ABE85_16900: chemotaxis protein CheY [K15012]
ABE85_15975: ubiquinol-cytochrome C reductase [K00411; EC 7.1.1.8]
ABE85_15970: cytochrome B [K00412]
ABE85_15965: cytochrome C [K00413]
ABE85_02675: cytochrome C' [K08738]
ABE85_06850: hypothetical protein [K08738]
ABE85_01270: cbb3-type cytochrome c oxidase subunit I [K00404; EC 7.1.1.9]
ABE85_01275: cbb3-type cytochrome c oxidase subunit II [K00405]
ABE85_01280: cytochrome oxidase [K00407]
ABE85_01285: cytochrome oxidase subunit III [K00406]
ABE85_25590: cytochrome D ubiquinol oxidase subunit I [K00425; EC 7.1.1.7]
ABE85_25595: cytochrome BD ubiquinol oxidase subunit II [K00426; EC 7.1.1.7]
ABE85_04795: channel protein TolC [K12340]
ABE85_12465: sugar ABC transporter substrate-binding protein [K01991]
ABE85_25715: sugar transporter [K01991]
ABE85_10155: phosphotyrosine protein phosphatase [K25307; EC 3.1.3.48]
ABE85_20585: hypothetical protein [K25307; EC 3.1.3.48]
ABE85_25830: hypothetical protein [K01791; EC 5.1.3.14]
ABE85_04555: hypothetical protein [K01179; EC 3.2.1.4]
ABE85_06170: hypothetical protein [K23514]
ABE85_01715: hypothetical protein [K07165]
ABE85_06165: hypothetical protein [K07165]
ABE85_14875: hypothetical protein [K20976]
ABE85_14780: hypothetical protein [K02398]

## Compounds on the reference map, across all species
Oxygen; Orthophosphate; L-Glutamate; D-Glucose; Manganese; Oxaloacetate; Zinc cation; Succinate; L-Aspartate; L-Glutamine; Copper; Nitrite; D-Glucose 6-phosphate; Fumarate; (S)-Malate; Citrate; Acetoacetate; CO; Potassium cation; Nitrate; Hydrogen; Nickel; Magnesium cation; Ubiquinone; Nitric oxide; L-Noradrenaline; Nitrogen; L-Adrenaline; Menaquinone; L-Fucose; Trimethylamine N-oxide; Bacitracin; Tetrathionate; (3R)-3-Hydroxydodecanoyl-[acyl-carrier protein]; 2-Demethylmenaquinone; Fe-enterobactin; Vancomycin; Lead; Polymyxin B; N-(3-(S)-Hydroxybutyryl)homoserine lactone; 3-Hydroxy-palmitic acid methyl ester; Ramoplanin A2; Colistin sulfate; Fe3+; AI-2; 3',5'-Cyclic diGMP; CAI-1; 12-Methyltetradecanoic acid; cis-11-Methyl-2-dodecenoic acid; AIP-1; CSP; AIP-2; AIP-3; AIP-4; AgrD1 peptide

This pathway is Two-component system - Mitsuaria sp. 7.
KEGG pathway miu02020
Class: Environmental Information Processing > Signal transduction

Two-component signal transduction systems enable bacteria to sense, respond, and adapt to changes in their environment or in their intracellular state. Each two-component system consists of a sensor protein-histidine kinase (HK) and a response regulator (RR). In the prototypical two-component pathway, the sensor HK phosphorylates its own conserved His residue in response to a signal(s) in the environment. Subsequently, the phosphoryl group of HK is transferred onto a specific Asp residue on the RR. The activated RR can then effect changes in cellular physiology, often by regulating gene expression. Two-component pathways thus often enable cells to sense and respond to stimuli by inducing changes in transcription.

## Related pathways
Oxidative phosphorylation; Peptidoglycan biosynthesis; Nitrogen metabolism; Bacterial chemotaxis; Flagellar assembly; Bacterial secretion system
